Nicotinate and nicotinamide metabolism - Halothiobacillus diazotrophicus
KEGG pathway haz00760
Organism: Halothiobacillus diazotrophicus (Prokaryotes > Bacteria > other Gammaproteobacteria > Halothiobacillus)
Genes are placed on KEGG's reference pathway by orthology. The organism may not use every step.
Class: Metabolism > Metabolism of cofactors and vitamins

## NAD biosynthesis, aspartate => quinolinate => NAD (module M00115, complete in this genome)
1. L-Aspartate => Iminoaspartate. L-Aspartate + Oxygen <=> Iminoaspartate + Hydrogen peroxide (R00481, EC 1.4.3.16). Catalysed by L-aspartate oxidase: A9404_05395.
2. Iminoaspartate => Quinolinate. Quinolinate + 2 H2O + Orthophosphate <=> Iminoaspartate + Glycerone phosphate (R04292, EC 2.5.1.72). Catalysed by quinolinate synthase: A9404_09550.
3. Quinolinate => Nicotinate D-ribonucleotide. Nicotinate D-ribonucleotide + Diphosphate + CO2 <=> Quinolinate + 5-Phospho-alpha-D-ribose 1-diphosphate (R03348, EC 2.4.2.19). Catalysed by nicotinate-nucleotide pyrophosphorylase (carboxylating): A9404_08225.
4. Nicotinate D-ribonucleotide <=> Deamino-NAD+. ATP + Nicotinate D-ribonucleotide <=> Diphosphate + Deamino-NAD+ (R03005, EC 2.7.7.18). Catalysed by nicotinate-nucleotide adenylyltransferase: A9404_03465.
5. Deamino-NAD+ => NAD+. ATP + Deamino-NAD+ + L-Glutamine + H2O <=> AMP + Diphosphate + NAD+ + L-Glutamate (R00257, EC 6.3.5.1). Catalysed by NAD+ synthase (glutamine-hydrolysing): A9404_07240.

## Further reactions
* Succinate semialdehyde => Succinate. Succinate semialdehyde + NAD+ + H2O <=> Succinate + NADH + H+ (R00713, EC 1.2.1.16). Catalysed by succinate-semialdehyde dehydrogenase / glutarate-semialdehyde dehydrogenase: A9404_05390, gabD (A9404_08910).
* Succinate semialdehyde => Succinate. Succinate semialdehyde + NADP+ + H2O <=> Succinate + NADPH + H+ (R00714, EC 1.2.1.16, 1.2.1.79). Catalysed by succinate-semialdehyde dehydrogenase / glutarate-semialdehyde dehydrogenase: A9404_05390, gabD.
* Nicotinate D-ribonucleotide => Nicotinate D-ribonucleoside. Nicotinate D-ribonucleotide + H2O <=> Nicotinate D-ribonucleoside + Orthophosphate (R03346, EC 3.1.3.5). Catalysed by 5'/3'-nucleotidase: A9404_11105.
* Deamino-NAD+ => Nicotinate D-ribonucleotide. Deamino-NAD+ + H2O <=> AMP + Nicotinate D-ribonucleotide (R03004, EC 3.6.1.9). Catalysed by nucleoside triphosphate diphosphatase: A9404_05970.
* NAD+ => Nicotinamide D-ribonucleotide. NAD+ + H2O <=> AMP + Nicotinamide D-ribonucleotide (R00103, EC 3.6.1.9). Catalysed by nucleoside triphosphate diphosphatase: A9404_05970.
* Nicotinamide D-ribonucleotide <=> NAD+. ATP + Nicotinamide D-ribonucleotide <=> Diphosphate + NAD+ (R00137, EC 2.7.7.18). Catalysed by nicotinate-nucleotide adenylyltransferase: A9404_03465.
* NAD+ => NADP+. ATP + NAD+ <=> ADP + NADP+ (R00104, EC 2.7.1.23). Catalysed by NAD+ kinase: A9404_11950.
* NAD+ <=> NADP+. NADPH + NAD+ + H+ <=> NADP+ + NADH + H+ (R13176, EC 7.1.1.1). Catalysed by proton-translocating NAD(P)+ transhydrogenase subunit beta: A9404_09125.
* Nicotinamide D-ribonucleotide => Nicotinate D-ribonucleotide. Nicotinamide D-ribonucleotide + H2O <=> Nicotinate D-ribonucleotide + Ammonia (R02322, EC 3.5.1.42). Catalysed by nicotinamide-nucleotide amidase: A9404_11305.
* Nicotinamide D-ribonucleotide => Nicotinamide-beta-riboside. Nicotinamide D-ribonucleotide + H2O <=> Nicotinamide-beta-riboside + Orthophosphate (R02323, EC 3.1.3.5). Catalysed by 5'/3'-nucleotidase: A9404_11105.

## Modules complete in this genome
* NAD biosynthesis, aspartate => quinolinate => NAD (M00115)
